Organism: Nodosilinea sp. E11, genome GCF_032813545.1 (Cyanobacteriota); 13 of 14 orthologous groups of one pathway present.

- GlnS, Glutamyl-tRNA synthetase (COG0008; EC 6.1.1.17): RRF56_RS16405 (WP_317034253.1, 480 aa)
- HemA, Glutamyl-tRNA reductase (COG0373; EC 1.2.1.70): RRF56_RS08095 (WP_317037130.1, 430 aa)
- HemL, Glutamate-1-semialdehyde aminotransferase (COG0001; EC 5.4.3.8): RRF56_RS10695 (WP_317037631.1, 433 aa)
- HemB, Delta-aminolevulinic acid dehydratase (porphobilinogen synthase) (COG0113; EC 4.2.1.24): RRF56_RS02850 (WP_317036121.1, 357 aa), RRF56_RS24055 (WP_317035686.1, 326 aa)
- HemC, Porphobilinogen deaminase (COG0181; EC 2.5.1.61): RRF56_RS20420 (WP_317034997.1, 325 aa)
- HemD, Uroporphyrinogen-III synthase (COG1587; EC 4.2.1.75): RRF56_RS25370 (WP_317035939.1, 560 aa)
- HemE, Uroporphyrinogen-III decarboxylase (COG0407; EC 4.1.1.37): RRF56_RS20790 (WP_317035069.1, 353 aa)
- HemF, Coproporphyrinogen III oxidase, oxygen-dependent (COG0408; EC 1.3.3.3): RRF56_RS06980 (WP_317036916.1, 342 aa)
- HemN, Coproporphyrinogen III oxidase, SAM-dependent (COG0635; EC 1.3.98.3): RRF56_RS16170 (WP_317034206.1, 406 aa), RRF56_RS24965 (WP_317035859.1, 465 aa)
- FldA, Protoporphyrinogen IX dehydrogenase (menaquionone) (COG0716; EC 1.3.5.3): RRF56_RS04815 (WP_317036494.1, 175 aa), RRF56_RS08060 (WP_317037123.1, 170 aa)
- HemY, Protoporphyrinogen IX oxidase (COG1232; EC 1.3.3.4): RRF56_RS15250 (WP_317034025.1, 495 aa), RRF56_RS23900 (WP_317035656.1, 495 aa)
- HemJ, Protoporphyrinogen oxidase HemJ (COG1981; EC 1.3.99.-): RRF56_RS13045 (WP_317038075.1, 196 aa)
- HemH, Protoheme ferro-lyase (ferrochelatase) (COG0276; EC 4.99.1.1): RRF56_RS12570 (WP_317037987.1, 387 aa), RRF56_RS15750 (WP_317034122.1, 401 aa)
Not found in this genome: CysG2 (COG1648)

Pathway or system: Heme biosynthesis.
